Thiamine diphosphate biosynthesis in Tessaracoccus antarcticus

Class: Cofactor biosynthesis. Proteins placed by automatic annotation (unreviewed entries).

Sub-pathway: thiamine diphosphate from thiamine phosphate
Step 1 of 1: thiamine-phosphate kinase (EC 2.7.4.16). Genes: thiL (EAX62_12575, A0A3M0G1X0)
  thiamine phosphate + ATP = thiamine diphosphate + ADP [RHEA:15913]
